A KEGG organism pathway
Organism: Acidianus sulfidivorans (Prokaryotes > Archaea > Thermoproteota > Acidianus)
The steps and any description are KEGG's general ones. This genome's genes are matched to them by orthology.
Only part of this genome's gene assignments is listed here.

[Genes]
  ffs (DFR86_05125): signal recognition particle 4.5S RNA [K01983]
  secY (DFR86_06885): preprotein translocase subunit SecY [K03076]
  ftsY (DFR86_09235): fused signal recognition particle receptor [K03110]
  tatC (DFR86_11145): sec-independent protein translocase protein TatC [K03118]
  DFR86_09410: signal peptidase I [K13280; EC 3.4.21.89]

This pathway is Protein export - Acidianus sulfidivorans.
KEGG pathway asul03060
Class: Genetic Information Processing > Folding, sorting and degradation
